Glycine, serine and threonine metabolism - Mesotoga prima
KEGG pathway mpg00260
Organism: Mesotoga prima (Prokaryotes > Bacteria > Thermotogota > Mesotoga)
Genes are placed on KEGG's reference pathway by orthology. The organism may not use every step.
Class: Metabolism > Amino acid metabolism

Serine is derived from 3-phospho-D-glycerate, an intermediate of glycolysis, and glycine is derived from serine. Threonine is an essential amino acid, which animals cannot synthesize. In bacteria and plants, threonine is derived from aspartate.

Threonine biosynthesis, aspartate => homoserine => threonine (module M00018, complete in this genome)
Step 1: L-Aspartate => 4-Phospho-L-aspartate. ATP + L-Aspartate <=> ADP + 4-Phospho-L-aspartate (R00480, EC 2.7.2.4). Catalysed by aspartate kinase: Theba_1106; bifunctional aspartokinase / homoserine dehydrogenase 1: Theba_0159, Theba_0166.
Step 2: 4-Phospho-L-aspartate => L-Aspartate 4-semialdehyde. L-Aspartate 4-semialdehyde + Orthophosphate + NADP+ <=> 4-Phospho-L-aspartate + NADPH + H+ (R02291, EC 1.2.1.11). Catalysed by aspartate-semialdehyde dehydrogenase: Theba_1101.
Step 3: L-Aspartate 4-semialdehyde <=> L-Homoserine. L-Homoserine + NAD+ <=> L-Aspartate 4-semialdehyde + NADH + H+ (R01773, EC 1.1.1.3). Catalysed by bifunctional aspartokinase / homoserine dehydrogenase 1: Theba_0159, Theba_0166. Alternatively: L-Homoserine + NADP+ <=> L-Aspartate 4-semialdehyde + NADPH + H+ (R01775, EC 1.1.1.3). Catalysed by bifunctional aspartokinase / homoserine dehydrogenase 1: Theba_0159, Theba_0166.
Step 4: L-Homoserine => O-Phospho-L-homoserine. ATP + L-Homoserine <=> ADP + O-Phospho-L-homoserine (R01771, EC 2.7.1.39). Catalysed by homoserine kinase: Theba_0161, Theba_0168.
Step 5: O-Phospho-L-homoserine => L-Threonine. O-Phospho-L-homoserine + H2O <=> L-Threonine + Orthophosphate (R01466, EC 4.2.3.1). Catalysed by threonine synthase: Theba_0160, Theba_0167, Theba_0634, Theba_0936, Theba_2070.

Glycine cleavage system (module M00621, complete in this genome)
Step 1: Glycine + Lipoylprotein <=> [Protein]-S8-aminomethyldihydrolipoyllysine + CO2 (R03425, EC 1.4.4.2). Catalysed by glycine cleavage system P protein (glycine dehydrogenase) subunit 1: Theba_2212; glycine cleavage system P protein (glycine dehydrogenase) subunit 2: Theba_2211.
Step 2: [Protein]-S8-aminomethyldihydrolipoyllysine + Tetrahydrofolate <=> Dihydrolipoylprotein + 5,10-Methylenetetrahydrofolate + Ammonia (R04125, EC 2.1.2.10). Catalysed by glycine cleavage system T protein (aminomethyltransferase): Theba_2214.
Step 3: Dihydrolipoylprotein => Lipoylprotein. Dihydrolipoylprotein + NAD+ <=> Lipoylprotein + NADH + H+ (R03815, EC 1.8.1.4). Catalysed by dihydrolipoyl dehydrogenase: Theba_0608.
Step 4: From the substrate of step 2: Glycine + Tetrahydrofolate => Ammonia + 5,10-Methylenetetrahydrofolate. Glycine + Tetrahydrofolate + NAD+ <=> 5,10-Methylenetetrahydrofolate + Ammonia + CO2 + NADH + H+ (R01221, EC 1.4.1.27). Catalysed by glycine cleavage system P protein (glycine dehydrogenase) subunit 1: Theba_2212; glycine cleavage system P protein (glycine dehydrogenase) subunit 2: Theba_2211; dihydrolipoyl dehydrogenase: Theba_0608; glycine cleavage system T protein (aminomethyltransferase): Theba_2214; glycine cleavage system H protein: Theba_2213.

Further reactions
* Glycine <=> L-Serine. 5,10-Methylenetetrahydrofolate + Glycine + H2O <=> Tetrahydrofolate + L-Serine (R00945, EC 2.1.2.1). Catalysed by glycine hydroxymethyltransferase: Theba_0279.
* L-Serine => Pyruvate. L-Serine <=> Pyruvate + Ammonia (R00220, EC 4.3.1.17). Catalysed by L-serine dehydratase: Theba_0201, Theba_0202.
* O-Phospho-L-serine => L-Serine. O-Phospho-L-serine + H2O <=> L-Serine + Orthophosphate (R00582, EC 3.1.3.3). Catalysed by phosphoserine phosphatase: Theba_0649.
* L-Threonine <=> Glycine. L-Threonine <=> Glycine + Acetaldehyde (R00751, EC 4.1.2.48). Catalysed by threonine aldolase: Theba_2149.
* Glycine <=> L-2-Amino-3-oxobutanoic acid. Acetyl-CoA + Glycine <=> CoA + L-2-Amino-3-oxobutanoic acid (R00371, EC 2.3.1.29). Catalysed by glycine C-acetyltransferase: Theba_0902.
* Glycine <=> L-Allothreonine. L-Allothreonine <=> Glycine + Acetaldehyde (R06171, EC 4.1.2.48). Catalysed by threonine aldolase: Theba_2149.
* L-Threonine => L-2-Amino-3-oxobutanoic acid. L-Threonine + NAD+ <=> L-2-Amino-3-oxobutanoic acid + NADH + H+ (R01465, EC 1.1.1.103). Catalysed by threonine 3-dehydrogenase: Theba_0901.
* L-Serine <=> Hydroxypyruvate. L-Serine + Pyruvate <=> Hydroxypyruvate + L-Alanine (R00585, EC 2.6.1.51). Catalysed by serine---pyruvate transaminase: Theba_2733.
* L-Serine => L-Tryptophan. L-Serine + Indoleglycerol phosphate <=> L-Tryptophan + D-Glyceraldehyde 3-phosphate + H2O (R02722, EC 4.2.1.20). Catalysed by tryptophan synthase beta chain: Theba_1327.
* D-Glycerate <=> Hydroxypyruvate. D-Glycerate + NAD+ <=> Hydroxypyruvate + NADH + H+ (R01388, EC 1.1.1.81). Catalysed by hydroxypyruvate reductase: Theba_2734.
* D-Glycerate <=> Hydroxypyruvate. D-Glycerate + NADP+ <=> Hydroxypyruvate + NADPH + H+ (R01392, EC 1.1.1.81). Catalysed by hydroxypyruvate reductase: Theba_2734.
* D-Glycerate => 2-Phospho-D-glycerate. D-Glycerate + ATP <=> 2-Phospho-D-glycerate + ADP (R08572, EC 2.7.1.165). Catalysed by glycerate 2-kinase: Theba_0969.
* 2-Phospho-D-glycerate <=> 3-Phospho-D-glycerate (R01518, EC 5.4.2.11). Catalysed by 2,3-bisphosphoglycerate-dependent phosphoglycerate mutase: Theba_1818.

Modules complete in this genome
* Threonine biosynthesis, aspartate => homoserine => threonine (M00018)
* Glycine cleavage system (M00621)
